Organism: Fischerella muscicola CCMEE 5323. Proteins placed by automatic annotation (unreviewed entries).

Sub-pathway: (R)-pantoate from 3-methyl-2-oxobutanoate
Step 1 of 2: 3-methyl-2-oxobutanoate hydroxymethyltransferase (EC 2.1.2.11). Genes: panB (CEN44_18095, A0A2N6K014)
  (6R)-5,10-methylene-5,6,7,8-tetrahydrofolate + 3-methyl-2-oxobutanoate + H2O = 2-dehydropantoate + (6S)-5,6,7,8-tetrahydrofolate [RHEA:11824]
Step 2 of 2: 2-dehydropantoate 2-reductase (EC 1.1.1.169). Genes: CEN44_02520 (A0A2N6K865)
  (R)-pantoate + NADP(+) = 2-dehydropantoate + NADPH + H(+) [RHEA:16233]

Sub-pathway: beta-alanine from L-aspartate
Step 1 of 1: aspartate 1-decarboxylase (EC 4.1.1.11). Genes: panD (CEN44_24485, A0A2N6JWP7)
  L-aspartate + H(+) = beta-alanine + CO2 [RHEA:19497]

Sub-pathway: (R)-pantothenate from (R)-pantoate and beta-alanine
Step 1 of 1: pantoate--beta-alanine ligase (AMP-forming) (EC 6.3.2.1); (d)CMP kinase (EC 2.7.4.25). Genes: panC/cmk (CEN44_12550, A0A2N6K2Y1)
  (R)-pantoate + beta-alanine + ATP = (R)-pantothenate + AMP + diphosphate + H(+) [RHEA:10912]
  dCMP + ATP = dCDP + ADP [RHEA:25094]
  CMP + ATP = CDP + ADP [RHEA:11600]

Pathway: (R)-pantothenate biosynthesis (cofactor biosynthesis) in Fischerella muscicola CCMEE 5323.
